# A6KF36
Organism: Rattus norvegicus (translated from human by orthology)
Evidence: text mining, prediction, high-throughput screens or automatic expansion of pathway diagrams; not curated as such by hand
Identifier: A6KF36

Text-mined or predicted regulation:
1. Prkcb (Protein kinase C beta type) acts on A6KF36 [NetworKIN; PMID 17570479]
2. Gli2 induces transcription of A6KF36 [TFactS, DoRothEA confidence D; PMID 14691458]
3. Myc (Myc proto-oncogene protein) induces transcription of A6KF36 [GEREDB, RegNetwork, TRED, DoRothEA confidence D; PMID 17297307]
4. Transcription factors without a cited paper, each regulates transcription of A6KF36: A0A8I5ZMQ8, A6KC47, Ets1, Foxa1, Hnf4a, Prdm14 [PAZAR, DoRothEA confidence D]; A0A8I5ZY95, Esr2 [RegNetwork, TRED, DoRothEA confidence D]; Tp53 [ARACNe-GTEx, PAZAR, DoRothEA confidence D]